Urea degradation in Paenibacillus algorifonticola

Class: Nitrogen metabolism. Proteins placed by automatic annotation (unreviewed entries).

Sub-pathway: CO(2) and NH(3) from urea (urease route)
Step 1 of 1: urease (EC 3.5.1.5). Genes: ureC (SAMN04487969_102369, A0A1I2AA25), ureA (SAMN04487969_102370, A0A1I2ACP6)
  urea + 2 H2O + H(+) = hydrogencarbonate + 2 NH4(+) [RHEA:20557]
